Sphingolipid metabolism in Zapornia atra

Class: Lipid metabolism. Proteins placed by automatic annotation (unreviewed entries).

Member: sphingomyelin phosphodiesterase (EC 3.1.4.12). Genes: Smpd3 (ZAPATR_R02682, A0A7L3FV13)
  a sphingomyelin + H2O = phosphocholine + an N-acylsphing-4-enine + H(+) [RHEA:19253]
  an N-(acyl)-sphingosylphosphocholine + H2O = an N-acyl-sphingoid base + phosphocholine + H(+) [RHEA:45300]
  1-hexadecanoyl-sn-glycero-3-phosphocholine + H2O = 1-hexadecanoyl-sn-glycerol + phosphocholine + H(+) [RHEA:41119]
  1-O-octadecyl-sn-glycero-3-phosphocholine + H2O = 1-O-octadecyl-sn-glycerol + phosphocholine + H(+) [RHEA:39923]
  a sphingosylphosphocholine + H2O = a sphingoid base + phosphocholine + H(+) [RHEA:45296]
  N-(hexadecanoyl)-sphing-4-enine-1-phosphocholine + H2O = N-hexadecanoylsphing-4-enine + phosphocholine + H(+) [RHEA:45644]
  N-(15Z-tetracosenoyl)sphing-4-enine-1-phosphocholine + H2O = N-(15Z-tetracosenoyl)-sphing-4-enine + phosphocholine + H(+) [RHEA:45320]
  N-(tetracosanoyl)-sphing-4-enine-1-phosphocholine + H2O = N-tetracosanoyl-sphing-4-enine + phosphocholine + H(+) [RHEA:45324]
Member: ceramidase (EC 3.5.1.23). Genes: Acer1 (ZAPATR_R02991, A0A7L3FGN3), Acer3 (ZAPATR_R01716, A0A7L3FY66)
  an N-acylsphing-4-enine + H2O = sphing-4-enine + a fatty acid [RHEA:20856]
  N-(9Z-octadecenoyl)-sphing-4-enine + H2O = sphing-4-enine + (9Z)-octadecenoate [RHEA:41299]
  an N-acylsphinganine + H2O = sphinganine + a fatty acid [RHEA:33551]
Member. Genes: Cers4_0 (ZAPATR_R01231, A0A7L3F517), Cers4_1 (ZAPATR_R11287, A0A7L3F6A6), Cers3 (ZAPATR_R01583, A0A7L3F9W4), Cers6 (ZAPATR_R09097, A0A7L3FH09), Cers5 (ZAPATR_R07098, A0A7L3FLJ3), Cers1 (ZAPATR_R00148, A0A7L3FUG4), Tram2 (ZAPATR_R07969, A0A7L3G1N6)
  sphinganine + octadecanoyl-CoA = N-(octadecanoyl)-sphinganine + CoA + H(+) [RHEA:36547]
Other members. Genes: Sptssb_1 (ZAPATR_R13055, A0A7L3EXY7), Sptssb_0 (ZAPATR_R10040, A0A7L3EXY8), Sptssa (ZAPATR_R13377, A0A7L3G138)
